# Riboflavin metabolism - Candidatus Nitrotoga arctica
KEGG pathway narc00740
Organism: Candidatus Nitrotoga arctica (Prokaryotes > Bacteria > Betaproteobacteria > Nitrotoga)
Derived from the reference map by orthology, which does not show that the pathway is active here.
Class: Metabolism > Metabolism of cofactors and vitamins

Riboflavin biosynthesis, plants and bacteria, GTP => riboflavin/FMN/FAD (module M00125, partly present)
Step 1: GTP => 2,5-Diamino-6-(5-phospho-D-ribosylamino)pyrimidin-4(3H)-one. GTP + 4 H2O <=> Formate + 2,5-Diamino-6-(5-phospho-D-ribosylamino)pyrimidin-4(3H)-one + 2 Orthophosphate (R00425, EC 3.5.4.25). Catalysed by 3,4-dihydroxy 2-butanone 4-phosphate synthase / GTP cyclohydrolase II: ribB (NTG6680_2945).
Step 2: 2,5-Diamino-6-(5-phospho-D-ribosylamino)pyrimidin-4(3H)-one => 5-Amino-6-(5'-phosphoribosylamino)uracil. 2,5-Diamino-6-(5-phospho-D-ribosylamino)pyrimidin-4(3H)-one + H2O <=> 5-Amino-6-(5'-phosphoribosylamino)uracil + Ammonia (R03459, EC 3.5.4.26). Catalysed by diaminohydroxyphosphoribosylaminopyrimidine deaminase / 5-amino-6-(5-phosphoribosylamino)uracil reductase: ribD (NTG6680_2943).
Step 3: 5-Amino-6-(5'-phosphoribosylamino)uracil => 5-Amino-6-(5'-phospho-D-ribitylamino)uracil. 5-Amino-6-(5'-phospho-D-ribitylamino)uracil + NADP+ <=> 5-Amino-6-(5'-phosphoribosylamino)uracil + NADPH + H+ (R03458, EC 1.1.1.193). Catalysed by diaminohydroxyphosphoribosylaminopyrimidine deaminase / 5-amino-6-(5-phosphoribosylamino)uracil reductase: ribD.
Step 4: 5-Amino-6-(5'-phospho-D-ribitylamino)uracil => 5-Amino-6-(1-D-ribitylamino)uracil. Reaction R07280. No gene is listed for this step.
Step 5: New starting compound: D-Ribulose 5-phosphate => L-3,4-Dihydroxybutan-2-one 4-phosphate. D-Ribulose 5-phosphate <=> L-3,4-Dihydroxybutan-2-one 4-phosphate + Formate (R07281, EC 4.1.99.12). Catalysed by 3,4-dihydroxy 2-butanone 4-phosphate synthase / GTP cyclohydrolase II: ribB.
Step 6: 5-Amino-6-(1-D-ribitylamino)uracil + L-3,4-Dihydroxybutan-2-one 4-phosphate => 6,7-Dimethyl-8-(D-ribityl)lumazine. 5-Amino-6-(1-D-ribitylamino)uracil + L-3,4-Dihydroxybutan-2-one 4-phosphate <=> 6,7-Dimethyl-8-(D-ribityl)lumazine + 2 H2O + Orthophosphate (R04457, EC 2.5.1.78). Catalysed by 6,7-dimethyl-8-ribityllumazine synthase: ribE (NTG6680_2946).
Step 7: 6,7-Dimethyl-8-(D-ribityl)lumazine => Riboflavin. 2 6,7-Dimethyl-8-(D-ribityl)lumazine <=> Riboflavin + 5-Amino-6-(1-D-ribitylamino)uracil (R00066, EC 2.5.1.9). Catalysed by riboflavin synthase: ribE (NTG6680_2944).
Step 8: Riboflavin => FMN. ATP + Riboflavin <=> ADP + FMN (R00549, EC 2.7.1.26). Catalysed by riboflavin kinase / FMN adenylyltransferase: ribF (NTG6680_1613).
Step 9: FMN => FAD. ATP + FMN <=> Diphosphate + FAD (R00161, EC 2.7.7.2). Catalysed by riboflavin kinase / FMN adenylyltransferase: ribF.

Further reactions
  Dimethylallyl phosphate + Reduced FMN => Prenylated FMNH2. Dimethylallyl phosphate + Reduced FMN <=> Prenylated FMNH2 + Orthophosphate (R11225, EC 2.5.1.129). Catalysed by flavin prenyltransferase: ubiX (NTG6680_3129).
  Dimethylallyl diphosphate => Dimethylallyl phosphate. Dimethylallyl diphosphate + H2O <=> Dimethylallyl phosphate + Orthophosphate (R12896, EC 3.6.1.-). Catalysed by ADP-ribose diphosphatase: nudF (NTG6680_2138).
